L-cysteine biosynthesis in Shewanella atlantica

Class: Amino-acid biosynthesis. Proteins placed by automatic annotation (unreviewed entries).

Sub-pathway: L-cysteine from L-serine
Step 1 of 2: serine O-acetyltransferase (EC 2.3.1.30). Genes: cysE (EKG39_15905, A0A431W3W3)
  L-serine + acetyl-CoA = O-acetyl-L-serine + CoA [RHEA:24560]
Step 2 of 2: cysteine synthase (EC 2.5.1.47). Genes: cysK (EKG39_00340, A0A3S0IJY9)
  O-acetyl-L-serine + hydrogen sulfide = L-cysteine + acetate [RHEA:14829]
